A KEGG organism pathway
Organism: Pseudomonas xanthosomatis (Prokaryotes > Bacteria > other Gammaproteobacteria > Pseudomonas)
Genes are placed on KEGG's reference pathway by orthology. The organism may not use every step.

[Reactions]
- Phosphonoacetaldehyde => Acetaldehyde. Phosphonoacetaldehyde + H2O <=> Acetaldehyde + Orthophosphate (R00747, EC 3.11.1.1). Catalysed by phosphonoacetaldehyde hydrolase: KSS93_20450.
- 2-Aminoethylphosphonate => Phosphonoacetaldehyde. 2-Aminoethylphosphonate + Pyruvate <=> Phosphonoacetaldehyde + L-Alanine (R04152, EC 2.6.1.37). Catalysed by 2-aminoethylphosphonate-pyruvate transaminase: KSS93_20445.
- (2-Amino-1-hydroxyethyl)phosphonate => Glycine. (2-Amino-1-hydroxyethyl)phosphonate + Oxygen <=> Glycine + Orthophosphate (R10722, EC 1.13.11.78). Catalysed by 2-amino-1-hydroxyethylphosphonate dioxygenase (glycine-forming): KSS93_00650.

Name of this pathway: Phosphonate and phosphinate metabolism - Pseudomonas xanthosomatis
KEGG pathway pxa00440
Class: Metabolism > Metabolism of other amino acids
